PKA-mediated phosphorylation of CREB

Organism: Canis familiaris
Source: Reactome R-CFA-111931

Inferred computationally, by protein orthology, from the curated human pathway; names of forms and residue numbers follow that pathway's proteins.

References, PMID: 15337521, 16125054

Part of: Calmodulin induced events
Sub-pathways:
- PKA activation

Participating genes (sub-pathways included) (10): A0A8I3PNY6, ADCY1, ADCY2, ADCY3, ADCY4, ADCY5, ADCY6, ADCY7, ADCY8, ADCY9